Thiamine diphosphate biosynthesis in Vibrio parahaemolyticus RIMD 2210633

Class: Cofactor biosynthesis. Proteins placed by automatic annotation (unreviewed entries).

Sub-pathway: thiamine diphosphate from thiamine phosphate
Step 1 of 1: thiamine-phosphate kinase (EC 2.7.4.16). Genes: thiL (VP0684, Q87RU2)
  thiamine phosphate + ATP = thiamine diphosphate + ADP [RHEA:15913]

Not placed at a step:
Member: aminopyrimidine aminohydrolase (EC 3.5.99.2). Genes: VPA0132 (Q87JW6)
  4-amino-5-aminomethyl-2-methylpyrimidine + H2O = 4-amino-5-hydroxymethyl-2-methylpyrimidine + NH4(+) [RHEA:31799]
  thiamine + H2O = 5-(2-hydroxyethyl)-4-methylthiazole + 4-amino-5-hydroxymethyl-2-methylpyrimidine + H(+) [RHEA:17509]
Other members. Genes: VPA0136 (Q87JW2)
